# Cyanoamino acid metabolism - Panacibacter ginsenosidivorans
KEGG pathway pgin00460
Organism: Panacibacter ginsenosidivorans (Prokaryotes > Bacteria > Bacteroidota > Panacibacter)
The steps and any description are KEGG's general ones. This genome's genes are matched to them by orthology.
Class: Metabolism > Metabolism of other amino acids

Reactions:
* L-Asparagine => L-Aspartate. L-Asparagine + H2O <=> L-Aspartate + Ammonia (R00485, EC 3.5.1.1). Catalysed by L-asparaginase: FRZ67_12525; L-asparaginase / beta-aspartyl-peptidase: FRZ67_02455, FRZ67_17650.
* 3-Cyano-L-alanine => gamma-Glutamyl-beta-cyanoalanine. 3-Cyano-L-alanine + L-Glutamate <=> gamma-Glutamyl-beta-cyanoalanine + H2O (R03970, EC 2.3.2.2). Catalysed by gamma-glutamyltranspeptidase / glutathione hydrolase: ggt (FRZ67_14810), FRZ67_06595.
* 3-Aminopropiononitrile => gamma-Glutamyl-beta-aminopropiononitrile. 3-Aminopropiononitrile + L-Glutamate <=> gamma-Glutamyl-beta-aminopropiononitrile + H2O (R03971, EC 2.3.2.2). Catalysed by gamma-glutamyltranspeptidase / glutathione hydrolase: ggt, FRZ67_06595.
* Dhurrin => (S)-4-Hydroxymandelonitrile. Dhurrin + H2O <=> (S)-4-Hydroxymandelonitrile + beta-D-Glucose (R10035, EC 3.2.1.21). Catalysed by beta-glucosidase: FRZ67_05955, FRZ67_01910, bglX (FRZ67_11535).
* Glycine <=> L-Serine. 5,10-Methylenetetrahydrofolate + Glycine + H2O <=> Tetrahydrofolate + L-Serine (R00945, EC 2.1.2.1). Catalysed by glycine hydroxymethyltransferase: FRZ67_21580.
* Prunasin => Mandelonitrile. Prunasin + H2O <=> Mandelonitrile + D-Glucose (R02558, EC 3.2.1.21). Catalysed by beta-glucosidase: FRZ67_05955, FRZ67_01910, bglX.
* Amygdalin => Prunasin. Prunasin + D-Glucose <=> Amygdalin + H2O (R02985, EC 3.2.1.21). Catalysed by beta-glucosidase: FRZ67_05955, FRZ67_01910, bglX.
* Lotaustralin => (2R)-2-Hydroxy-2-methylbutanenitrile. Lotaustralin + H2O <=> (2R)-2-Hydroxy-2-methylbutanenitrile + beta-D-Glucose (R10039, EC 3.2.1.21). Catalysed by beta-glucosidase: FRZ67_05955, FRZ67_01910, bglX.
* Linamarin => Acetone cyanohydrin. Linamarin + H2O <=> Acetone cyanohydrin + beta-D-Glucose (R10040, EC 3.2.1.21). Catalysed by beta-glucosidase: FRZ67_05955, FRZ67_01910, bglX.
